Folate biosynthesis - Methanococcoides burtonii
KEGG pathway mbu00790
Organism: Methanococcoides burtonii (Prokaryotes > Archaea > Methanobacteriota > Methanococcoides)
Derived from the reference map by orthology, which does not show that the pathway is active here.
Class: Metabolism > Metabolism of cofactors and vitamins

## Molybdenum cofactor biosynthesis, GTP => molybdenum cofactor (module M00880, complete in this genome)
1) GTP => (8S)-3',8-Cyclo-7,8-dihydroguanosine 5'-triphosphate. GTP + S-Adenosyl-L-methionine + Reduced acceptor <=> (8S)-3',8-Cyclo-7,8-dihydroguanosine 5'-triphosphate + 5'-Deoxyadenosine + L-Methionine + Acceptor (R09394, EC 4.1.99.22). Catalysed by GTP 3',8-cyclase: Mbur_0301, moaA (Mbur_2190).
2) (8S)-3',8-Cyclo-7,8-dihydroguanosine 5'-triphosphate => Precursor Z. (8S)-3',8-Cyclo-7,8-dihydroguanosine 5'-triphosphate + H2O <=> Precursor Z + Diphosphate (R11372, EC 4.6.1.17). Catalysed by cyclic pyranopterin monophosphate synthase: moaC (Mbur_1878).
3) Precursor Z => Molybdopterin. Precursor Z + 2 Thiocarboxy-[sulfur-carrier protein] <=> Molybdopterin + 2 Sulfur-carrier protein (R09395, EC 2.8.1.12). Catalysed by molybdopterin synthase catalytic subunit: moaE_mobB (Mbur_0381).
4) Molybdopterin => Adenylated molybdopterin. ATP + Molybdopterin <=> Diphosphate + Adenylated molybdopterin (R09726, EC 2.7.7.75). Catalysed by molybdopterin adenylyltransferase: moaB (Mbur_1421).
5) Adenylated molybdopterin => Molybdoenzyme molybdenum cofactor. Adenylated molybdopterin + Molybdate <=> Molybdoenzyme molybdenum cofactor + AMP + H2O (R09735, EC 2.10.1.1). Catalysed by molybdopterin molybdotransferase: moeA (Mbur_1542).

## Further reactions
* 7,8-Dihydroneopterin => 6-(Hydroxymethyl)-7,8-dihydropterin. 7,8-Dihydroneopterin <=> Glycolaldehyde + 6-(Hydroxymethyl)-7,8-dihydropterin (R03504, EC 4.1.2.25). Catalysed by dihydroneopterin aldolase: Mbur_2202.
* 6-(Hydroxymethyl)-7,8-dihydropterin => 6-Hydroxymethyl-7,8-dihydropterin diphosphate. ATP + 6-(Hydroxymethyl)-7,8-dihydropterin <=> AMP + 6-Hydroxymethyl-7,8-dihydropterin diphosphate (R03503, EC 2.7.6.3). Catalysed by 2-amino-4-hydroxy-6-hydroxymethyldihydropteridine diphosphokinase: Mbur_0184.
* 6-(Hydroxymethyl)-7,8-dihydropterin => Dihydropteroate. 6-(Hydroxymethyl)-7,8-dihydropterin + 4-Aminobenzoate <=> Dihydropteroate + H2O (R03066, EC 2.5.1.15). Catalysed by dihydropteroate synthase: folP (Mbur_1815).
* 6-Hydroxymethyl-7,8-dihydropterin diphosphate => Dihydropteroate. 6-Hydroxymethyl-7,8-dihydropterin diphosphate + 4-Aminobenzoate <=> Diphosphate + Dihydropteroate (R03067, EC 2.5.1.15). Catalysed by dihydropteroate synthase: folP.
* 7,8-Dihydroneopterin 3'-triphosphate => 6-Carboxy-5,6,7,8-tetrahydropterin. 7,8-Dihydroneopterin 3'-triphosphate + H2O <=> 6-Carboxy-5,6,7,8-tetrahydropterin + Acetaldehyde + Triphosphate (R09959, EC 4.1.2.50). Catalysed by 6-pyruvoyltetrahydropterin/6-carboxytetrahydropterin synthase: Mbur_1269.
* 6-Carboxy-5,6,7,8-tetrahydropterin => 7-Carboxy-7-carbaguanine. 6-Carboxy-5,6,7,8-tetrahydropterin <=> 7-Carboxy-7-carbaguanine + Ammonia (R10002, EC 4.3.99.3). Catalysed by 7-carboxy-7-deazaguanine synthase: Mbur_1270.
* 7-Carboxy-7-carbaguanine => 7-Cyano-7-carbaguanine. 2 ATP + Ammonia + 7-Carboxy-7-carbaguanine <=> 2 AMP + 2 Diphosphate + 7-Cyano-7-carbaguanine (R09978, EC 6.3.4.20). Catalysed by 7-cyano-7-deazaguanine synthase: queC (Mbur_1272).
* 7,8-Dihydroneopterin 3'-triphosphate => 6-Pyruvoyltetrahydropterin. 7,8-Dihydroneopterin 3'-triphosphate <=> 6-Pyruvoyltetrahydropterin + Triphosphate (R04286, EC 4.2.3.12). Catalysed by 6-pyruvoyltetrahydropterin/6-carboxytetrahydropterin synthase: Mbur_1269.
* GTP => 7,8-Dihydroneopterin 2',3'-cyclic phosphate. GTP + H2O <=> 7,8-Dihydroneopterin 2',3'-cyclic phosphate + Formate + Diphosphate (R10348, EC 3.5.4.39). Catalysed by GTP cyclohydrolase IV: Mbur_0054.
* 4-(beta-D-Ribofuranosyl)aniline 5'-phosphate + 6-Hydroxymethyl-7,8-dihydropterin diphosphate => N-[(7,8-Dihydropterin-6-yl)methyl]-4-(beta-D-ribofuranosyl)aniline 5'-phosphate. 6-Hydroxymethyl-7,8-dihydropterin diphosphate + 4-(beta-D-Ribofuranosyl)aniline 5'-phosphate <=> N-[(7,8-Dihydropterin-6-yl)methyl]-4-(beta-D-ribofuranosyl)aniline 5'-phosphate + Diphosphate (R10339, EC 2.5.1.105). Catalysed by 7,8-dihydropterin-6-yl-methyl-4-(beta-D-ribofuranosyl)aminobenzene 5'-phosphate synthase: Mbur_2076.
* 5,6,7,8-Tetrahydromethanopterin => Tetrahydrosarcinapterin. ATP + 5,6,7,8-Tetrahydromethanopterin + L-Glutamate <=> ADP + Orthophosphate + Tetrahydrosarcinapterin (R09594, EC 6.3.2.33). Catalysed by tetrahydromethanopterin:alpha-L-glutamate ligase: mptN (Mbur_1276).
* 5-Phospho-alpha-D-ribose 1-diphosphate + 4-Hydroxybenzoate => 4-(beta-D-Ribofuranosyl)phenol 5'-phosphate. 5-Phospho-alpha-D-ribose 1-diphosphate + 4-Hydroxybenzoate <=> 4-(beta-D-Ribofuranosyl)phenol 5'-phosphate + CO2 + Diphosphate (R11102, EC 2.4.2.54). Catalysed by beta-ribofuranosylaminobenzene 5'-phosphate synthase: Mbur_1563.

## Modules complete in this genome
* Molybdenum cofactor biosynthesis, GTP => molybdenum cofactor (M00880)
